Organism: Carica papaya
Source: MapMan bin assignment (PLAZA 5.0)

Genes assigned to this bin (2):
- Cpa.g.sc42.62
- Cpa.g.sc42.63

MapMan bin: Protein homeostasis > ubiquitin-proteasome system > ubiquitin-fold protein deconjugation > ubiquitin deconjugation > UBP deubiquitinase activities > deubiquitinase (UBP26)
Identifier: 19.2.3.1.1.11
Parent bin: Protein homeostasis > ubiquitin-proteasome system > ubiquitin-fold protein deconjugation > ubiquitin deconjugation > UBP deubiquitinase activities
